1891186.3 (emmamglass/ProbioticsAndWomensHealth): Carbon fixation in photosynthetic organisms
Organism: Vibrio aphrogenes
3 reactions and 3 genes.
The model file names no subsystems; reactions are grouped by the subsystem or pathway that their identifiers have in BiGG, VMH, KEGG or MetaCyc, so a group may be only a fragment of its pathway.
Gene identifiers with a prefix, such as vnl:D3H41_20065, appear to be sequence matches in KEGG and can belong to other species.

1. Transketolase, Putative, EC 2.2.1.1
   D-fructose-6-phosphate + Glyceraldehyde3-phosphate ⇌ D-Erythrose4-phosphate + D-Xylulose5-phosphate  (cytosol)
   Genes: vnl:D3H41_20065

2. Sedoheptulose 1,7-Bisphosphate D-Glyceraldehyde-3-Phosphate-Lyase, EC 4.1.2.-, 4.1.2.13
   Glycerone-phosphate + D-Erythrose4-phosphate ⇌ Sedoheptulose 1,7-bisphosphate  (cytosol)
   Genes: vfu:vfu_A03035

3. 5-phosphoribulose kinase, EC 2.7.1.19
   ATP + D-Ribulose5-phosphate ⇌ D-Ribulose 1,5-bisphosphate + ADP + H+  (cytosol)
   Genes: vvu:VV1_1319